Organism: Saccharum spontaneum
Source: MapMan bin assignment (PLAZA 5.0)

Nitrogen assimilation (106):
Sspon.05G0028560-1T, Sspon.04G0014500-3C, Sspon.05G0006050-1A, Sspon.03G0018550-3C, Sspon.01G0041260-1B, Sspon.06G0004940-1T, Sspon.04G0020480-1T, Sspon.01G0026870-2D, Sspon.02G0032860-1B, Sspon.03G0018550-2B, Sspon.01G0000230-2P, Sspon.04G0014500-2B, Sspon.04G0024990-1B, Sspon.04G0020480-3P, Sspon.04G0001470-4D, Sspon.01G0048650-1B, Sspon.04G0020480-4P, Sspon.01G0014370-3C, Sspon.01G0000230-3C, Sspon.04G0024040-1B, Sspon.04G0014500-4D, Sspon.01G0000230-1P, Sspon.01G0011570-2C, Sspon.08G0001780-2C, Sspon.06G0021120-2C,
Sspon.03G0039520-1C, Sspon.03G0031040-1B, Sspon.01G0014370-1P, Sspon.05G0008800-1A, Sspon.04G0020480-1A, Sspon.03G0025160-1A, Sspon.04G0004050-3C, Sspon.04G0004050-1A, Sspon.01G0000230-1A, Sspon.04G0029920-1B, Sspon.03G0009080-3C, Sspon.06G0011150-2B, Sspon.04G0020480-1P, Sspon.03G0004820-3C, Sspon.04G0001470-3C, Sspon.05G0006050-3D, Sspon.04G0002730-2C, Sspon.04G0001470-1P, Sspon.04G0002730-1A, Sspon.05G0008800-3C, Sspon.03G0009080-1A, Sspon.02G0037310-2C, Sspon.04G0020480-2P, Sspon.02G0045800-1B, Sspon.04G0002730-3D,
Sspon.05G0028560-1B, Sspon.01G0014370-1A, Sspon.04G0001470-1A, Sspon.04G0020480-3C, Sspon.04G0001470-2P, Sspon.03G0009080-1P, Sspon.04G0014500-1A, Sspon.04G0009070-1T, Sspon.02G0032860-2C, Sspon.08G0001780-1A, Sspon.05G0008800-2B, Sspon.03G0004820-1P, Sspon.06G0021120-1B, Sspon.03G0006020-1A, Sspon.01G0000230-4D, Sspon.06G0004940-2B, Sspon.01G0007760-1A, Sspon.01G0007760-1P, Sspon.06G0004940-1A, Sspon.02G0032860-1P, Sspon.03G0018550-1A, Sspon.04G0024040-3D, Sspon.03G0025160-2C, Sspon.05G0021990-1B, Sspon.03G0006020-2B,
Sspon.04G0020480-2B, Sspon.04G0004050-4D, Sspon.02G0045800-2C, Sspon.04G0009070-1A, Sspon.05G0021990-2C, Sspon.02G0045800-3D, Sspon.01G0000230-2B, Sspon.04G0024040-2C, Sspon.06G0011150-1A, Sspon.02G0001660-1P, Sspon.03G0006020-3C, Sspon.04G0004050-2B, Sspon.01G0014370-2B, Sspon.06G0004940-3C, Sspon.01G0026870-1A, Sspon.04G0020480-2T, Sspon.01G0007760-3D, Sspon.05G0028560-3D, Sspon.01G0011570-1A, Sspon.03G0004820-2B, Sspon.05G0008800-4D, Sspon.04G0001470-2B, Sspon.04G0014500-1P, Sspon.04G0020480-4D, Sspon.04G0020480-5P,
Sspon.03G0004820-1A, Sspon.05G0006050-2B, Sspon.04G0009070-3D, Sspon.01G0048650-2D, Sspon.07G0002550-3C, Sspon.02G0037310-1B

Sulfur assimilation (32):
Sspon.06G0026380-1B, Sspon.05G0015670-4D, Sspon.07G0013160-1A, Sspon.02G0006820-2C, Sspon.05G0015670-1T, Sspon.07G0013160-2B, Sspon.06G0002690-2B, Sspon.06G0026390-1B, Sspon.01G0028230-1A, Sspon.02G0006820-3D, Sspon.07G0013160-3D, Sspon.06G0026380-2D, Sspon.07G0004610-3C, Sspon.02G0034840-1B, Sspon.07G0004610-1A, Sspon.01G0005620-1A, Sspon.02G0006820-1A, Sspon.07G0004610-2B, Sspon.06G0026380-1P, Sspon.01G0005620-2B, Sspon.05G0015670-3C, Sspon.02G0004630-1A, Sspon.06G0026380-2P, Sspon.05G0015670-1A, Sspon.06G0035550-1D,
Sspon.06G0026390-2D, Sspon.02G0034840-2D, Sspon.02G0004630-2C, Sspon.06G0002680-1A, Sspon.01G0028230-2B, Sspon.05G0015670-2B, Sspon.06G0026380-3P

Phosphorus assimilation (95):
Sspon.01G0033920-2D, Sspon.08G0008990-3C, Sspon.03G0019410-2D, Sspon.08G0029620-1D, Sspon.05G0014020-1A, Sspon.02G0023230-3C, Sspon.03G0009950-1A, Sspon.04G0015470-4P, Sspon.01G0018800-3D, Sspon.05G0038570-1D, Sspon.07G0021800-1B, Sspon.03G0009950-2B, Sspon.04G0015470-1P, Sspon.01G0011980-2C, Sspon.03G0035570-2C, Sspon.06G0020900-3D, Sspon.05G0013960-1P, Sspon.02G0019770-4D, Sspon.01G0033920-1A, Sspon.04G0015470-3C, Sspon.02G0020120-1A, Sspon.01G0002900-1A, Sspon.01G0054940-1C, Sspon.05G0014020-1P, Sspon.02G0020120-2B,
Sspon.01G0024330-1A, Sspon.04G0015470-1A, Sspon.01G0002890-1P, Sspon.01G0017310-1A, Sspon.01G0031630-3D, Sspon.01G0002900-2B, Sspon.01G0031630-2B, Sspon.08G0008810-1A, Sspon.01G0008780-2P, Sspon.03G0019410-1A, Sspon.01G0033920-1P, Sspon.01G0002890-3P, Sspon.01G0017310-3C, Sspon.06G0020900-1B, Sspon.08G0012150-1A, Sspon.01G0002890-2P, Sspon.05G0014020-3C, Sspon.04G0015470-3P, Sspon.01G0002890-1T, Sspon.01G0017310-2B, Sspon.05G0014020-1T, Sspon.05G0027290-2D, Sspon.03G0034330-1B, Sspon.08G0008990-1A, Sspon.05G0013960-3P,
Sspon.01G0011980-1A, Sspon.01G0018800-1A, Sspon.03G0013600-3C, Sspon.03G0009950-3C, Sspon.06G0020900-2C, Sspon.05G0013960-2B, Sspon.01G0002890-3C, Sspon.02G0001220-3D, Sspon.01G0024330-2B, Sspon.01G0002110-2C, Sspon.01G0002890-4D, Sspon.02G0023230-1A, Sspon.05G0013960-4D, Sspon.01G0008780-3D, Sspon.02G0019770-1A, Sspon.01G0024330-3C, Sspon.03G0009950-4D, Sspon.01G0002110-1A, Sspon.04G0015470-4D, Sspon.03G0013600-1A, Sspon.04G0030950-1P, Sspon.04G0030950-2D, Sspon.05G0013960-2P, Sspon.02G0023230-2B, Sspon.04G0015470-2P,
Sspon.05G0013960-1A, Sspon.01G0031630-1A, Sspon.01G0017310-4D, Sspon.05G0027290-1B, Sspon.08G0008990-2B, Sspon.05G0014020-4D, Sspon.04G0030950-1C, Sspon.03G0013600-2B, Sspon.01G0018800-2B, Sspon.01G0002890-2B, Sspon.01G0018800-1T, Sspon.01G0057470-1D, Sspon.05G0013960-3C, Sspon.02G0019770-2B, Sspon.01G0002110-3D, Sspon.05G0014020-2B, Sspon.01G0008780-2B, Sspon.01G0002890-1A, Sspon.01G0008780-1A, Sspon.08G0020020-1B

Metal homeostasis (207):
Sspon.01G0008240-1A, Sspon.01G0008240-2D, Sspon.01G0010920-1A, Sspon.01G0010920-1P, Sspon.01G0010920-2P, Sspon.01G0011110-1A, Sspon.01G0011110-1T, Sspon.01G0011110-2B, Sspon.01G0011110-3C, Sspon.01G0011110-4D, Sspon.01G0013830-1A, Sspon.01G0013830-2D, Sspon.01G0024440-1A, Sspon.01G0024440-1P, Sspon.01G0024440-2B, Sspon.01G0024440-3D, Sspon.01G0025240-1A, Sspon.01G0025240-1P, Sspon.01G0025240-2B, Sspon.01G0025240-3C, Sspon.01G0025250-1A, Sspon.01G0025250-1P, Sspon.01G0025250-2B, Sspon.01G0025250-3C, Sspon.01G0027610-1A,
Sspon.01G0027610-1P, Sspon.01G0027610-2B, Sspon.01G0027610-3D, Sspon.01G0027650-1A, Sspon.01G0027660-1A, Sspon.01G0036570-1B, Sspon.01G0036570-2C, Sspon.01G0037370-1B, Sspon.01G0037370-2C, Sspon.01G0037370-3D, Sspon.01G0041000-1B, Sspon.01G0041000-1T, Sspon.01G0041000-2D, Sspon.01G0041010-1B, Sspon.01G0051310-1C, Sspon.02G0000610-2D, Sspon.02G0003040-1A, Sspon.02G0003040-1P, Sspon.02G0003040-2B, Sspon.02G0003040-3C, Sspon.02G0006140-1A, Sspon.02G0006140-2C, Sspon.02G0006140-3D, Sspon.02G0015050-1A, Sspon.02G0015050-2B,
Sspon.02G0015050-3D, Sspon.02G0023820-2C, Sspon.02G0031900-1A, Sspon.02G0031900-1P, Sspon.02G0031900-2B, Sspon.02G0031900-3C, Sspon.02G0031940-1A, Sspon.02G0032260-1A, Sspon.02G0032260-3D, Sspon.02G0042320-2P, Sspon.02G0042320-3P, Sspon.02G0042320-4P, Sspon.02G0043200-1B, Sspon.02G0043200-1T, Sspon.02G0043200-2C, Sspon.02G0043200-3D, Sspon.02G0054840-1C, Sspon.02G0054840-2D, Sspon.02G0054850-1P, Sspon.02G0054850-2D, Sspon.02G0060000-1D, Sspon.03G0005560-1A, Sspon.03G0005560-1P, Sspon.03G0005560-2D, Sspon.03G0008660-1A,
Sspon.03G0008660-2B, Sspon.03G0008660-2P, Sspon.03G0008680-1A, Sspon.03G0008680-2C, Sspon.03G0011370-2B, Sspon.03G0023950-1A, Sspon.03G0023950-2B, Sspon.03G0025180-1A, Sspon.03G0026420-1B, Sspon.03G0026420-1P, Sspon.03G0026420-2C, Sspon.03G0027910-3D, Sspon.03G0037590-1B, Sspon.03G0037600-2C, Sspon.03G0041200-1C, Sspon.04G0006620-1A, Sspon.04G0006620-2C, Sspon.04G0006620-3D, Sspon.04G0007210-1A, Sspon.04G0016430-1A, Sspon.04G0016430-2D, Sspon.04G0019940-1A, Sspon.04G0019940-2D, Sspon.04G0021350-1A, Sspon.04G0021360-1A,
Sspon.04G0021360-2B, Sspon.04G0021360-3D, Sspon.04G0024300-1B, Sspon.04G0024300-1P, Sspon.04G0024300-2C, Sspon.04G0024300-2P, Sspon.04G0024300-3D, Sspon.04G0024300-3P, Sspon.04G0024300-4P, Sspon.04G0025740-1B, Sspon.04G0025740-2C, Sspon.04G0025740-3D, Sspon.04G0029870-1B, Sspon.04G0029870-2C, Sspon.04G0033890-1C, Sspon.04G0034210-1C, Sspon.04G0034210-2D, Sspon.04G0036750-1D, Sspon.05G0001020-1A, Sspon.05G0001020-1P, Sspon.05G0001020-2D, Sspon.05G0001090-1A, Sspon.05G0001090-2C, Sspon.05G0001090-3D, Sspon.05G0006140-1A,
Sspon.05G0006140-1P, Sspon.05G0006140-2B, Sspon.05G0006140-2P, Sspon.05G0006140-3C, Sspon.05G0006140-4D, Sspon.05G0006150-1A, Sspon.05G0006150-1P, Sspon.05G0006150-2B, Sspon.05G0006150-2P, Sspon.05G0006150-3C, Sspon.05G0006150-4D, Sspon.05G0006750-1A, Sspon.05G0006750-1P, Sspon.05G0006750-2B, Sspon.05G0006750-2P, Sspon.05G0006750-3C, Sspon.05G0006750-4D, Sspon.05G0006780-1A, Sspon.05G0006780-2B, Sspon.05G0009760-1A, Sspon.05G0009760-1P, Sspon.05G0009760-2B, Sspon.05G0009760-3C, Sspon.05G0009760-4D, Sspon.05G0010670-1A,
Sspon.05G0010670-1P, Sspon.05G0010670-2C, Sspon.05G0010670-3D, Sspon.05G0011740-1A, Sspon.05G0011740-2B, Sspon.05G0011740-3D, Sspon.05G0012730-1A, Sspon.05G0012730-2D, Sspon.05G0012740-1A, Sspon.05G0012740-2B, Sspon.05G0012740-4D, Sspon.05G0013030-1A, Sspon.05G0013030-2B, Sspon.05G0013030-3C, Sspon.05G0013030-4D, Sspon.05G0019490-1P, Sspon.05G0019490-1T, Sspon.05G0019490-2B, Sspon.05G0019490-2P, Sspon.05G0019490-3C, Sspon.05G0019490-3P, Sspon.05G0019490-4P, Sspon.05G0024430-1B, Sspon.05G0024430-1P, Sspon.05G0024430-2P,
Sspon.05G0024430-3D, Sspon.05G0032000-1C, Sspon.05G0037770-1D, Sspon.05G0037780-1D, Sspon.05G0039230-1D, Sspon.06G0011770-1T, Sspon.06G0011770-2B, Sspon.06G0011770-3C, Sspon.06G0011770-4D, Sspon.06G0012640-1A, Sspon.06G0012640-2B, Sspon.06G0012640-3C, Sspon.06G0016630-1A, Sspon.06G0016630-2B, Sspon.06G0016630-3D, Sspon.07G0006610-1A, Sspon.07G0006610-2B, Sspon.07G0008180-2B, Sspon.07G0008180-3D, Sspon.07G0016700-1A, Sspon.07G0016700-2B, Sspon.07G0016700-3C, Sspon.07G0016700-4D, Sspon.07G0018420-1A, Sspon.07G0018430-1A,
Sspon.07G0025000-1B, Sspon.07G0025000-2C, Sspon.07G0027580-1B, Sspon.07G0027580-2D, Sspon.08G0007310-1A, Sspon.08G0007310-2B, Sspon.08G0007310-4D

MapMan bin: Nutrient uptake
Identifier: 25
Child terms with annotated genes: Nutrient uptake > nitrogen assimilation (106); Nutrient uptake > sulfur assimilation (32); Nutrient uptake > phosphorus assimilation (95); Nutrient uptake > metal homeostasis (207)
